A KEGG organism pathway
Organism: Streptomyces longhuiensis (Prokaryotes > Bacteria > Actinomycetota > Streptomyces)
Projected from a reference pathway through KEGG orthologs, so not all of it need apply to this organism.

Reaction sequence 1:
(1) Phosphoenolpyruvate + CO2 => Oxaloacetate. Orthophosphate + Oxaloacetate <=> H2O + Phosphoenolpyruvate + CO2 (R00345, EC 4.1.1.31). Catalysed by phosphoenolpyruvate carboxylase: ppc (LGI35_20120).
(2) Oxaloacetate => (S)-Malate. (S)-Malate + NAD+ <=> Oxaloacetate + NADH + H+ (R00342, EC 1.1.1.37). Catalysed by malate dehydrogenase: LGI35_27000.

Reaction sequence 2 (genes listed for only part of it):
(1) CO2 + D-Ribulose 1,5-bisphosphate => 3-Phospho-D-glycerate. Reaction R00024. No gene is listed for this step.
(2) 3-Phospho-D-glycerate => 3-Phospho-D-glyceroyl phosphate. ATP + 3-Phospho-D-glycerate <=> ADP + 3-Phospho-D-glyceroyl phosphate (R01512, EC 2.7.2.3). Catalysed by phosphoglycerate kinase: LGI35_13365.
(3) 3-Phospho-D-glyceroyl phosphate => D-Glyceraldehyde 3-phosphate. D-Glyceraldehyde 3-phosphate + Orthophosphate + NAD+ <=> 3-Phospho-D-glyceroyl phosphate + NADH + H+ (R01061, EC 1.2.1.12). Catalysed by glyceraldehyde 3-phosphate dehydrogenase (phosphorylating): gap (LGI35_02975), gap (LGI35_13370), LGI35_37185.
(4) D-Glyceraldehyde 3-phosphate <=> Glycerone phosphate (R01015, EC 5.3.1.1). Catalysed by triosephosphate isomerase (TIM): tpiA (LGI35_13360).
(5) D-Glyceraldehyde 3-phosphate + Glycerone phosphate => D-Fructose 1,6-bisphosphate. D-Fructose 1,6-bisphosphate <=> Glycerone phosphate + D-Glyceraldehyde 3-phosphate (R01068, EC 4.1.2.13). Catalysed by fructose-bisphosphate aldolase, class II: LGI35_08500, fbaA (LGI35_24145).
(6) D-Fructose 1,6-bisphosphate => D-Fructose 6-phosphate. D-Fructose 1,6-bisphosphate + H2O <=> D-Fructose 6-phosphate + Orthophosphate (R00762, EC 3.1.3.11). Catalysed by fructose-1,6-bisphosphatase II: glpX (LGI35_28100).
(7) D-Fructose 6-phosphate + D-Glyceraldehyde 3-phosphate <=> D-Erythrose 4-phosphate + D-Xylulose 5-phosphate (R01067, EC 2.2.1.1). Catalysed by transketolase: tkt (LGI35_11760), tkt (LGI35_13315), LGI35_35750, LGI35_35755.
(8) D-Erythrose 4-phosphate + Glycerone phosphate => Sedoheptulose 1,7-bisphosphate. Sedoheptulose 1,7-bisphosphate <=> Glycerone phosphate + D-Erythrose 4-phosphate (R01829, EC 4.1.2.13). Catalysed by fructose-bisphosphate aldolase, class II: LGI35_08500, fbaA.
(9) From the product of step 7: D-Erythrose 4-phosphate + D-Fructose 6-phosphate => Sedoheptulose 7-phosphate + D-Glyceraldehyde 3-phosphate. Sedoheptulose 7-phosphate + D-Glyceraldehyde 3-phosphate <=> D-Erythrose 4-phosphate + D-Fructose 6-phosphate (R08575, EC 2.2.1.2). Catalysed by transaldolase: tal (LGI35_11755), tal (LGI35_13320).
(10) From the product of step 8: Sedoheptulose 1,7-bisphosphate => Sedoheptulose 7-phosphate. Reaction R01845. No gene is listed for this step.
(11) Sedoheptulose 7-phosphate + D-Glyceraldehyde 3-phosphate <=> D-Ribose 5-phosphate + D-Xylulose 5-phosphate (R01641, EC 2.2.1.1). Catalysed by transketolase: tkt, LGI35_35750, LGI35_35755.
(12) D-Ribose 5-phosphate <=> D-Ribulose 5-phosphate (R01056, EC 5.3.1.6). Catalysed by ribose 5-phosphate isomerase B: LGI35_17100.
(13) From the product of step 11: D-Xylulose 5-phosphate => D-Ribulose 5-phosphate. D-Ribulose 5-phosphate <=> D-Xylulose 5-phosphate (R01529, EC 5.1.3.1). Catalysed by ribulose-phosphate 3-epimerase: rpe (LGI35_10495).
(14) D-Ribulose 5-phosphate => D-Ribulose 1,5-bisphosphate. Reaction R01523. No gene is listed for this step.

Further reactions:
- Pyruvate => Phosphoenolpyruvate. ATP + Pyruvate + Orthophosphate <=> AMP + Phosphoenolpyruvate + Diphosphate (R00206, EC 2.7.9.1). Catalysed by pyruvate, orthophosphate dikinase: ppdK (LGI35_16440).

The pathway described above: Carbon fixation in photosynthetic organisms - Streptomyces longhuiensis
KEGG pathway slon00710
Class: Metabolism > Energy metabolism

Modules complete in this genome:
- CAM (Crassulacean acid metabolism), dark (M00168)
